Organism: Actinoplanes friuliensis DSM 7358. Proteins placed by automatic annotation (unreviewed entries).

Sub-pathway: isopentenyl diphosphate from 1-deoxy-D-xylulose 5-phosphate
Step 1 of 6: 1-deoxy-D-xylulose-5-phosphate reductoisomerase (EC 1.1.1.267). Genes: dxr (AFR_36150, U5WC02)
  2-C-methyl-D-erythritol 4-phosphate + NADP(+) = 1-deoxy-D-xylulose 5-phosphate + NADPH + H(+) [RHEA:13717]
Step 2 of 6: 2-C-methyl-D-erythritol 4-phosphate cytidylyltransferase (EC 2.7.7.60). Genes: ispD (AFR_41275, U5WBI4)
  2-C-methyl-D-erythritol 4-phosphate + CTP + H(+) = 4-CDP-2-C-methyl-D-erythritol + diphosphate [RHEA:13429]
Step 3 of 6: 4-(cytidine 5'-diphospho)-2-C-methyl-D-erythritol kinase (EC 2.7.1.148). Genes: ispE (AFR_39790, U5WB45)
  4-CDP-2-C-methyl-D-erythritol + ATP = 4-CDP-2-C-methyl-D-erythritol 2-phosphate + ADP + H(+) [RHEA:18437]
Step 4 of 6: 2-C-methyl-D-erythritol 2,4-cyclodiphosphate synthase (EC 4.6.1.12). Genes: ispF (AFR_41270, U5WBC3)
  4-CDP-2-C-methyl-D-erythritol 2-phosphate = 2-C-methyl-D-erythritol 2,4-cyclic diphosphate + CMP [RHEA:23864]
Step 5 of 6: (E)-4-hydroxy-3-methylbut-2-enyl-diphosphate synthase (flavodoxin) (EC 1.17.7.3). Genes: ispG (AFR_36140, U5W8L3)
  (2E)-4-hydroxy-3-methylbut-2-enyl diphosphate + oxidized [flavodoxin] + H2O + 2 H(+) = 2-C-methyl-D-erythritol 2,4-cyclic diphosphate + reduced [flavodoxin] [RHEA:43604]
Step 6 of 6: 4-hydroxy-3-methylbut-2-enyl diphosphate reductase (EC 1.17.7.4). Genes: ispH (AFR_39195, U5WA87)
  isopentenyl diphosphate + 2 oxidized [2Fe-2S]-[ferredoxin] + H2O = (2E)-4-hydroxy-3-methylbut-2-enyl diphosphate + 2 reduced [2Fe-2S]-[ferredoxin] + 2 H(+) [RHEA:24488]
  dimethylallyl diphosphate + 2 oxidized [2Fe-2S]-[ferredoxin] + H2O = (2E)-4-hydroxy-3-methylbut-2-enyl diphosphate + 2 reduced [2Fe-2S]-[ferredoxin] + 2 H(+) [RHEA:24825]

Pathway: isopentenyl diphosphate biosynthesis via DXP pathway (isoprenoid biosynthesis) in Actinoplanes friuliensis DSM 7358.
